Carbohydrate-active enzymes of one genome, by CAZy family (locus or protein name [GenBank protein]).
Glycoside Hydrolases (GH) in 30 proteins; GlycosylTransferases (GT) in 30 proteins; Carbohydrate Esterases (CE) in 13 proteins; Carbohydrate-Binding Modules (CBM) in 4 proteins

GH3
  MKOR_28490 [BBY55598.1]
GH5
  MKOR_26990 [BBY55448.1]
GH6
  MKOR_30250 (Cela1) [BBY55774.1]
GH13
  MKOR_09630 (TreY) [BBY53712.1]
  MKOR_08480 (GlgE) [BBY53597.1]
  MKOR_02960 (AglA) [BBY53045.1]
  MKOR_29960 (TreS) [BBY55745.1]
GH15
  MKOR_31650 [BBY55914.1]
  MKOR_03580 [BBY53107.1]
GH16
  MKOR_02620 [BBY53011.1]
GH38
  MKOR_23020 [BBY55051.1]
GH57
  MKOR_18000 [BBY54549.1]
GH76
  MKOR_27160 [BBY55465.1]
GH77
  MKOR_02240 (MalQ) [BBY52973.1]
GH183
  MKOR_01350 [BBY52884.1]
  MKOR_04560 [BBY53205.1]
  MKOR_29800 [BBY55729.1]
  MKOR_31940 [BBY55943.1]
GHnc
  MKOR_00870 [BBY52836.1]
  MKOR_32030 [BBY55952.1]
  MKOR_07730 [BBY53522.1]
  MKOR_13320 [BBY54081.1]
  MKOR_03170 [BBY53066.1]
  MKOR_15270 [BBY54276.1]
  MKOR_07380 [BBY53487.1]
  MKOR_39810 (LpqU) [BBY56730.1]
  MKOR_30330 [BBY55782.1]
GT1
  MKOR_15510 [BBY54300.1]
GT2
  MKOR_33600 [BBY56109.1]
  MKOR_06900 (Ppm1) [BBY53439.1]
  MKOR_20250 (WbbL) [BBY54774.1]
  MKOR_22750 (MftF) [BBY55024.1]
  MKOR_33090 (Glft1) [BBY56058.1]
  MKOR_32860 (Glft2) [BBY56035.1]
GT4
  MKOR_11500 (PimA) [BBY53899.1]
  MKOR_00740 [BBY52823.1]
  MKOR_05380 [BBY53287.1]
  MKOR_28640 [BBY55613.1]
  MKOR_25360 (MshA) [BBY55285.1]
  MKOR_18010 [BBY54550.1]
  MKOR_24200 (fragment) [BBY55169.1]
GT20
  MKOR_36290 (OtsA) [BBY56378.1]
GT28
  MKOR_11760 [BBY53925.1]
  MKOR_05660 (MurG) [BBY53315.1]
GT35
  MKOR_08470 (GlgP) [BBY53596.1]
GT39
  MKOR_39550 (PmT) [BBY56704.1]
GT51
  MKOR_34480 (Pona2) [BBY56197.1]
GT53
  MKOR_32980 (EmbB) [BBY56047.1]
  MKOR_32990 (EmbA) [BBY56048.1]
  MKOR_33000 (EmbC) [BBY56049.1]
GT81
  MKOR_00710 (GpgS) [BBY52820.1]
GT85
  MKOR_33010 (AftA) [BBY56050.1]
GT87
  MKOR_05450 [BBY53294.1]
  MKOR_40970 (PimE) (fragment) [BBY56846.1]
GT89
  MKOR_32890 [BBY56038.1]
GT119
  MKOR_05650 (FtsW) [BBY53314.1]
  MKOR_31320 [BBY55881.1]
CE1
  MKOR_23830 [BBY55132.1]
  MKOR_32910 (Mpt51) [BBY56040.1]
  MKOR_29930 (FbpC) [BBY55742.1]
  MKOR_07710 (FbpB) [BBY53520.1]
  MKOR_32900 (FbpA) [BBY56039.1]
CE5
  MKOR_04510 [BBY53200.1]
  MKOR_22140 (Cut2) [BBY54963.1]
  MKOR_22130 (Cut3) [BBY54962.1]
  MKOR_20840 [BBY54833.1]
  MKOR_07510 [BBY53500.1]
CE9
  MKOR_21190 (NagA) [BBY54868.1]
CE14
  MKOR_00470 (MshB) [BBY52796.1]
  MKOR_40220 (McA) [BBY56771.1]
CBM48+GH13
  MKOR_09620 (GlgX) [BBY53711.1]
  MKOR_08490 (GlgB) [BBY53598.1]
  MKOR_09640 (TreZ) [BBY53713.1]
CBM50
  MKOR_08260 [BBY53575.1]

Together, these records describe Mycolicibacillus koreensis JCM 19956.